A KEGG organism pathway
Organism: Legionella israelensis (Prokaryotes > Bacteria > other Gammaproteobacteria > Legionella)
Derived from the reference map by orthology, which does not show that the pathway is active here.

Reactions
- Succinate semialdehyde => Succinate. Succinate semialdehyde + NAD+ + H2O <=> Succinate + NADH + H+ (R00713, EC 1.2.1.16). Catalysed by succinate-semialdehyde dehydrogenase / glutarate-semialdehyde dehydrogenase: E4T55_14540.
- Succinate semialdehyde => Succinate. Succinate semialdehyde + NADP+ + H2O <=> Succinate + NADPH + H+ (R00714, EC 1.2.1.16, 1.2.1.79). Catalysed by succinate-semialdehyde dehydrogenase / glutarate-semialdehyde dehydrogenase: E4T55_14540.
- L-Glutamate <=> Ammonia + 2-Oxoglutarate. L-Glutamate + NAD+ + H2O <=> 2-Oxoglutarate + Ammonia + NADH + H+ (R00243, EC 1.4.1.2). Catalysed by glutamate dehydrogenase: E4T55_14550.
- L-Glutamate => L-Glutamine. ATP + L-Glutamate + Ammonia <=> ADP + Orthophosphate + L-Glutamine (R00253, EC 6.3.1.2). Catalysed by glutamine synthetase: glnA (E4T55_00065).
- L-Glutamine => Ammonia + L-Glutamate. L-Glutamine + H2O <=> L-Glutamate + Ammonia (R00256, EC 3.5.1.2, 6.3.5.5). Catalysed by glutaminase: glsA (E4T55_01785); carbamoyl-phosphate synthase large subunit: carB (E4T55_05005); carbamoyl-phosphate synthase small subunit: E4T55_03140; phosphoribosylformylglycinamidine synthase subunit PurQ / glutaminase: purQ (E4T55_14720).
- L-Glutamine => Carbamoyl phosphate. 2 ATP + L-Glutamine + HCO3- + H2O <=> 2 ADP + Orthophosphate + L-Glutamate + Carbamoyl phosphate (R00575, EC 6.3.5.5). Catalysed by carbamoyl-phosphate synthase large subunit: carB; carbamoyl-phosphate synthase small subunit: E4T55_03140.
- L-Glutamine => D-Glucosamine 6-phosphate. L-Glutamine + D-Fructose 6-phosphate <=> L-Glutamate + D-Glucosamine 6-phosphate (R00768, EC 2.6.1.16). Catalysed by glutamine---fructose-6-phosphate transaminase (isomerizing): glmS (E4T55_06375).
- L-Glutamine => 5-Phosphoribosylamine. 5-Phosphoribosylamine + Diphosphate + L-Glutamate <=> L-Glutamine + 5-Phospho-alpha-D-ribose 1-diphosphate + H2O (R01072, EC 2.4.2.14). Catalysed by amidophosphoribosyltransferase: purF (E4T55_14730).
- (S)-1-Pyrroline-5-carboxylate <=> L-Glutamate. (S)-1-Pyrroline-5-carboxylate + NAD+ + 2 H2O <=> L-Glutamate + NADH + H+ (R00707, EC 1.2.1.88). Catalysed by RHH-type transcriptional regulator, proline utilization regulon repressor / proline dehydrogenase / delta 1-pyrroline-5-carboxylate dehydrogenase: putA (E4T55_00840).
- (S)-1-Pyrroline-5-carboxylate <=> L-Glutamate. (S)-1-Pyrroline-5-carboxylate + NADP+ + 2 H2O <=> L-Glutamate + NADPH + H+ (R00708, EC 1.2.1.88). Catalysed by RHH-type transcriptional regulator, proline utilization regulon repressor / proline dehydrogenase / delta 1-pyrroline-5-carboxylate dehydrogenase: putA.
- Pyruvate => L-Alanine. L-Alanine + NAD+ + H2O <=> Pyruvate + Ammonia + NADH + H+ (R00396, EC 1.4.1.1). Catalysed by alanine dehydrogenase: ald (E4T55_13800).
- L-Aspartate <=> Oxaloacetate. L-Aspartate + 2-Oxoglutarate <=> Oxaloacetate + L-Glutamate (R00355, EC 2.6.1.1). Catalysed by aspartate aminotransferase: E4T55_07090.
- L-Aspartate => Oxaloacetate. L-Aspartate + H2O + Oxygen <=> Oxaloacetate + Ammonia + Hydrogen peroxide (R00357, EC 1.4.3.16). Catalysed by L-aspartate oxidase: nadB (E4T55_01955).
- L-Asparagine => L-Aspartate. L-Asparagine + H2O <=> L-Aspartate + Ammonia (R00485, EC 3.5.1.1). Catalysed by L-asparaginase: ansA (E4T55_05970); L-asparaginase / beta-aspartyl-peptidase: E4T55_04440.
- L-Aspartate => N6-(1,2-Dicarboxyethyl)-AMP. GTP + IMP + L-Aspartate <=> GDP + Orthophosphate + N6-(1,2-Dicarboxyethyl)-AMP (R01135, EC 6.3.4.4). Catalysed by adenylosuccinate synthase: E4T55_05405.
- N6-(1,2-Dicarboxyethyl)-AMP => Fumarate. N6-(1,2-Dicarboxyethyl)-AMP <=> Fumarate + AMP (R01083, EC 4.3.2.2). Catalysed by adenylosuccinate lyase: purB (E4T55_01950).
- L-Aspartate => N-Carbamoyl-L-aspartate. Carbamoyl phosphate + L-Aspartate <=> Orthophosphate + N-Carbamoyl-L-aspartate (R01397, EC 2.1.3.2). Catalysed by aspartate carbamoyltransferase catalytic subunit: E4T55_12285.
- L-Aspartate => N-(L-Arginino)succinate. ATP + L-Citrulline + L-Aspartate <=> AMP + Diphosphate + N-(L-Arginino)succinate (R01954, EC 6.3.4.5). Catalysed by argininosuccinate synthase: E4T55_10115.
- N-(L-Arginino)succinate => Fumarate. N-(L-Arginino)succinate <=> Fumarate + L-Arginine (R01086, EC 4.3.2.1). Catalysed by argininosuccinate lyase: argH (E4T55_10110).

This pathway is Alanine, aspartate and glutamate metabolism - Legionella israelensis.
KEGG pathway lib00250
Class: Metabolism > Amino acid metabolism
